Pathway: RNA degradation - Paraburkholderia megapolitana
KEGG pathway pmeg03018
Organism: Paraburkholderia megapolitana (Prokaryotes > Bacteria > Betaproteobacteria > Paraburkholderia)
Projected from a reference pathway through KEGG orthologs, so not all of it need apply to this organism.
Class: Genetic Information Processing > Folding, sorting and degradation

Genes:
  FNZ07_30745: RNA pyrophosphohydrolase [K08311; EC 3.6.1.-]
  FNZ07_27575: Rne/Rng family ribonuclease [K08300; EC 3.1.26.12]
  FNZ07_25265: phosphopyruvate hydratase [K01689; EC 4.2.1.11]
  pnp (FNZ07_19755): polyribonucleotide nucleotidyltransferase [K00962; EC 2.7.7.8]
  FNZ07_17685: DEAD/DEAH box helicase [K11927; EC 5.6.2.7]
  FNZ07_19355: DEAD/DEAH box helicase [K11927; EC 5.6.2.7]
  FNZ07_30300: DEAD/DEAH box helicase [K11927; EC 5.6.2.7]
  rnr (FNZ07_21685): ribonuclease R [K12573; EC 3.1.13.1]
  recQ (FNZ07_31840): DNA helicase RecQ [K03654; EC 5.6.2.4]
  FNZ07_22240: transcription termination factor Rho [K03628]
  dnaK (FNZ07_16365): molecular chaperone DnaK [K04043]
  groL (FNZ07_12340): chaperonin GroEL [K04077; EC 5.6.1.7]
  groL (FNZ07_18050): chaperonin GroEL [K04077; EC 5.6.1.7]
  hfq (FNZ07_21490): RNA chaperone Hfq [K03666]
  hfq (FNZ07_25145): RNA chaperone Hfq [K03666]
  ppk1 (FNZ07_26380): polyphosphate kinase 1 [K00937; EC 2.7.4.1]
  ppk2 (FNZ07_07115): polyphosphate kinase 2 [K22468; EC 2.7.4.34]
  pcnB (FNZ07_16395): polynucleotide adenylyltransferase PcnB [K00970; EC 2.7.7.19]
